Glycine biosynthesis in Yersinia enterocolitica subsp. palearctica Y11

Class: Amino-acid biosynthesis. Proteins placed by automatic annotation (unreviewed entries).

Sub-pathway: glycine from L-serine
Step 1 of 1: glycine hydroxymethyltransferase (EC 2.1.2.1). Genes: glyA (Y11_42631, A0A0H3NXN5)
  (6R)-5,10-methylene-5,6,7,8-tetrahydrofolate + glycine + H2O = (6S)-5,6,7,8-tetrahydrofolate + L-serine [RHEA:15481]
